Organism: Oryza rufipogon. Proteins placed by automatic annotation (unreviewed entries).

Sub-pathway: D-ribose 5-phosphate from D-ribulose 5-phosphate (non-oxidative stage)
Step 1 of 1: ribose-5-phosphate isomerase (EC 5.3.1.6). Genes: ORUFI03G37760 (A0A0E0P229), ORUFI04G08110 (A0A0E0P742), ORUFI07G04680 (A0A0E0Q4R3)
  aldehydo-D-ribose 5-phosphate = D-ribulose 5-phosphate [RHEA:14657]

Sub-pathway: D-glyceraldehyde 3-phosphate and beta-D-fructose 6-phosphate from D-ribose 5-phosphate and D-xylulose 5-phosphate (non-oxidative stage)
Step 2 of 3: transaldolase (EC 2.2.1.2). Genes: ORUFI01G45890 (A0A0E0N717)
  D-sedoheptulose 7-phosphate + D-glyceraldehyde 3-phosphate = D-erythrose 4-phosphate + beta-D-fructose 6-phosphate [RHEA:17053]

Sub-pathway: D-ribulose 5-phosphate from D-glucose 6-phosphate (oxidative stage)
Step 1 of 3: glucose-6-phosphate dehydrogenase (NADP(+)) (EC 1.1.1.49); glucose-6-phosphate dehydrogenase [NAD(P)(+)] (EC 1.1.1.363). Genes: ORUFI02G24380 (A0A0E0NHE0), ORUFI03G15890 (A0A0E0NUA0), ORUFI03G21950 (A0A0E0NWH1), ORUFI04G18020 (A0A0E0PAQ8), ORUFI07G11320 (A0A0E0Q704)
  D-glucose 6-phosphate + NADP(+) = 6-phospho-D-glucono-1,5-lactone + NADPH + H(+) [RHEA:15841]
Step 2 of 3: 6-phosphogluconolactonase (EC 3.1.1.31). Genes: ORUFI03G22150 (A0A0E0NWJ6), ORUFI07G22380 (A0A0E0QAX4), ORUFI08G25130 (A0A0E0QM13), ORUFI09G18600 (A0A0E0QU59)
  6-phospho-D-glucono-1,5-lactone + H2O = 6-phospho-D-gluconate + H(+) [RHEA:12556]
Step 3 of 3: phosphogluconate dehydrogenase (NADP(+)-dependent, decarboxylating) (EC 1.1.1.44). Genes: ORUFI06G00720 (A0A0E0PSK0), ORUFI11G14540 (A0A0E0R8G1)
  6-phospho-D-gluconate + NADP(+) = D-ribulose 5-phosphate + CO2 + NADPH [RHEA:10116]

Not placed at a step:
Other members. Genes: ORUFI08G03610 (A0A0E0QEG8)

Pathway: pentose phosphate pathway (carbohydrate degradation) in Oryza rufipogon.
